Organism: Micromonas commoda
Source: MapMan bin assignment (PLAZA 5.0)

Genes assigned to this bin (3):
- MCO03G386
- MCO12G416
- MCO01G102

MapMan bin: Solute transport > carrier-mediated transport > MFS superfamily > organic phosphate/glycerol-3-phosphate permease (G3P)
Identifier: 24.2.2.8
Parent bin: Solute transport > carrier-mediated transport > MFS superfamily
